Agmatine biosynthesis in Ectopseudomonas chengduensis

Class: Amine and polyamine biosynthesis. Proteins placed by automatic annotation (unreviewed entries).

Sub-pathway: agmatine from L-arginine
Step 1 of 1: arginine decarboxylase (EC 4.1.1.19). Genes: speA (SAMN05216576_11169, A0A1G6S755)
  L-arginine + H(+) = agmatine + CO2 [RHEA:17641]
